# Nsmce3
Organism: Mus musculus (translated from human by orthology)
Identifier: Q9CPR8
Protein name: Non-structural maintenance of chromosomes element 3 homolog

Regulation collected from pathway and interaction resources:
1. Atm (Serine-protein kinase ATM) acts on Nsmce3 [SPIKE; PMID 17525332]
2. Ar (Androgen receptor) regulates transcription of Nsmce3 [HTRIdb; PMID 20610535]
3. Foxp3 (Forkhead box protein P3) regulates transcription of Nsmce3 [HTRIdb; PMID 20554955]
4. Hif1a (Hypoxia-inducible factor 1-alpha) regulates transcription of Nsmce3 [HTRIdb; PMID 19828020]
5. Binding partners, no direction known: Eid3 [HINT, IntAct, Lit-BM-17; PMID 21364888, 32389690, 33961781, 26186194]; Nsmce4a [HINT, IntAct; PMID 20864041, 21364888, 27427983, 33961781]; Pja1 [HINT, IntAct; PMID 20864041, 30185588, 33961781]; Smc6 [HINT, IntAct; PMID 18086888, 26496610, 27427983, 33961781]